Organism: Streptococcus pneumoniae Taiwan19F-14
Source: SPNE487213Cyc 17.0 (computationally predicted pathway/genome database)

Reaction steps:
1. β-D-fructofuranose + ATP => H+ + D-fructose 6-phosphate + ADP (EC 2.7.1.4)
   no enzyme is linked to this step in the database
2. D-fructose 6-phosphate <=> β-D-glucose 6-phosphate (EC 5.3.1.9)
   enzyme: glucose-6-phosphate isomerase, encoded by pgi (SPT_2081); located in cytoplasm
3. β-D-glucose + ATP => H+ + β-D-glucose 6-phosphate + ADP (EC 2.7.1.2)
   enzyme: glucokinase, encoded by SPT_1614, SPT_0692; located in cytoplasm
4. β-D-glucose 6-phosphate + NADP+ => 6-phospho D-glucono-1,5-lactone + NADPH + H+ (EC 1.1.1.49)
   enzyme: glucose-6-phosphate 1-dehydrogenase, encoded by zwf (SPT_0986); located in cytoplasm
   follows step 2
5. 6-phospho D-glucono-1,5-lactone + H2O => H+ + 6-phospho D-gluconate (EC 3.1.1.31)
   enzyme: 6-phosphogluconolactonase, encoded by zwf (SPT_0986); located in cytoplasm; evidence: computational, PMID 15189570
6. 6-phospho D-gluconate + NAD(P)+ => D-ribulose 5-phosphate + CO2 + NAD(P)H (EC 1.1.1)
   enzyme: 6-phosphogluconate dehydrogenase, encoded by gnd (SPT_0418); located in cytoplasm; evidence: computational, PMID 15189570
7. D-ribulose 5-phosphate => D-xylulose 5-phosphate (EC 5.1.3.1)
   enzyme: ribulose-phosphate 3-epimerase, encoded by rpe (SPT_1962); located in cytoplasm
8. phosphate + D-xylulose 5-phosphate => H2O + D-glyceraldehyde 3-phosphate + acetylphosphate (EC 4.1.2.9)
   no enzyme is linked to this step in the database
9. D-glyceraldehyde 3-phosphate + phosphate + NAD+ => H+ + 1,3-bisphospho-D-glycerate + NADH (EC 1.2.1.12)
   enzyme: glyceraldehyde 3-phosphate dehydrogenase-A complex, encoded by gap (SPT_2008); located in cytoplasm; evidence: computational, PMID 15189570
10. 1,3-bisphospho-D-glycerate + ADP <=> 3-phospho-D-glycerate + ATP (EC 2.7.2.3)
   enzyme: phosphoglycerate kinase, encoded by pgk (SPT_0536); located in cytoplasm
11. 3-phospho-D-glycerate => 2-phospho-D-glycerate (EC 5.4.2.1)
   enzyme: phosphoglycerate mutase family protein, encoded by SPT_0062; located in cytoplasm
   enzyme: phosphoglyceromutase, encoded by gpmA (SPT_1595); located in cytoplasm
   enzyme: phosphoglycerate mutase, encoded by SPT_1220, SPT_0286; located in cytoplasm
12. 2-phospho-D-glycerate => phosphoenolpyruvate + H2O (EC 4.2.1.11)
   enzyme: phosphopyruvate hydratase, encoded by eno (SPT_1173); located in cytoplasm
13. H+ + phosphoenolpyruvate + ADP <=> pyruvate + ATP (EC 2.7.1.40)
   enzyme: pyruvate kinase, encoded by pyk (SPT_1302); located in cytoplasm
14. pyruvate + NADH + H+ => (R)-lactate + NAD+ (EC 1.1.1.28)
   no enzyme is linked to this step in the database
15. pyruvate + NADH + H+ => (S)-lactate + NAD+ (EC 1.1.1.27)
   enzyme: L-lactate dehydrogenase, encoded by ldh (SPT_1008); located in cytoplasm
   follows step 13
16. acetylphosphate + coenzyme A <=> phosphate + acetyl-CoA (EC 2.3.1.8)
   enzyme: phosphotransacetylase, encoded by eutD (SPT_1145); located in cytoplasm
   follows step 8
17. acetyl-CoA + NADH + H+ <=> acetaldehyde + coenzyme A + NAD+ (EC 1.2.1.10)
   enzyme: acetaldehyde dehydrogenase, encoded by SPT_2021; located in cytoplasm; evidence: computational, PMID 15189570
18. acetaldehyde + NADH + H+ <=> ethanol + NAD+ (EC 1.1.1.1)
   enzyme: bifunctional acetaldehyde-CoA/alcohol dehydrogenase, encoded by SPT_2021; located in cytoplasm
   enzyme: alcohol dehydrogenase, encoded by SPT_0330; located in cytoplasm

Genes (21): pgi, SPT_1614, SPT_0692, zwf, gnd, rpe, gap, pgk, SPT_0062, gpmA, SPT_1220, SPT_0286, eno, pyk, ldh, eutD, SPT_2021, SPT_0330, SPT_1772, SPT_2050, SPT_1659

Pathway name: heterolactic fermentation

Identifier: P122-PWY
Synonyms: lactate heterofermentation; glucose fermentation to lactate; phosphoketolase pathway
Pathway class: Fermentation
Evidence: computational
